Pathway: Glycosphingolipid biosynthesis - globo and isoglobo series - Branchiostoma floridae (Florida lancelet)
KEGG pathway bfo00603
Organism: Branchiostoma floridae (Florida lancelet) (Eukaryotes > Animals > other Chordates > Cephalochordates)
Projected from a reference pathway through KEGG orthologs, so not all of it need apply to this organism.
Class: Metabolism > Glycan biosynthesis and metabolism

## Reactions
- Globoside => Globotriaosylceramide. H2O + Globoside <=> N-Acetyl-D-galactosamine + Globotriaosylceramide (R05963, EC 3.2.1.52). Catalysed by hexosaminidase: 118408625, 118408702, 118408704, 118408705, 118409321, 118409832, 118418120, 118420721.
- Galactosylgloboside => Monosialylgalactosylgloboside. CMP-N-acetylneuraminate + Galactosylgloboside <=> CMP + Monosialylgalactosylgloboside (R05967, EC 2.4.3.2). Catalysed by beta-galactoside alpha-2,3-sialyltransferase (sialyltransferase 4B): 118417518, 118417520.
- Globo-H => Globo-A. Globo-H + UDP-N-acetyl-D-galactosamine <=> Globo-A + UDP (R13171, EC 2.4.1.40). Catalysed by histo-blood group ABO system transferase: 118403702.
- Globo-H => Globo-B. Globo-H + UDP-D-galactose <=> Globo-B + UDP (R13172, EC 2.4.1.37). Catalysed by histo-blood group ABO system transferase: 118403702.
- Forssman antigen => Globoside. H2O + Forssman antigen <=> N-Acetyl-D-galactosamine + Globoside (R05966, EC 3.2.1.49). Catalysed by alpha-N-acetylgalactosaminidase: 118419659.
